# Benzoate degradation - Thermus thermophilus HB27
KEGG pathway tth00362
Organism: Thermus thermophilus HB27 (Prokaryotes > Bacteria > Deinococcota > Thermus)
Projected from a reference pathway through KEGG orthologs, so not all of it need apply to this organism.
Class: Metabolism > Xenobiotics biodegradation and metabolism

Reactions:
- 2-Oxo-2,3-dihydrofuran-5-acetate => 3-Oxoadipate. 2-Oxo-2,3-dihydrofuran-5-acetate + H2O <=> 3-Oxoadipate (R02991, EC 3.1.1.24). Catalysed by 3-oxoadipate enol-lactonase: TT_C0341.
- Catechol => 2-Hydroxymuconate semialdehyde. Catechol + Oxygen <=> 2-Hydroxymuconate semialdehyde (R00816, EC 1.13.11.2). Catalysed by catechol 2,3-dioxygenase: TT_C0449.
- 3-Oxoadipyl-CoA => Succinyl-CoA + Acetyl-CoA. Succinyl-CoA + Acetyl-CoA <=> CoA + 3-Oxoadipyl-CoA (R00829, EC 2.3.1.16). Catalysed by acetyl-CoA acyltransferase: TT_C0330, TT_C0535.
- 2-Carboxy-2,5-dihydro-5-oxofuran-2-acetate <=> 2-Oxo-2,3-dihydrofuran-5-acetate. 2-Carboxy-2,5-dihydro-5-oxofuran-2-acetate <=> 2-Oxo-2,3-dihydrofuran-5-acetate + CO2 (R03470, EC 4.1.1.44). Catalysed by 4-carboxymuconolactone decarboxylase: TT_C1144.
- 3-Hydroxypimeloyl-CoA => 3-Oxopimeloyl-CoA. 3-Hydroxypimeloyl-CoA + NAD+ <=> 3-Oxopimeloyl-CoA + NADH + H+ (R05305, EC 1.1.1.35). Catalysed by 3-hydroxyacyl-CoA dehydrogenase: TT_C0534.
- 3-Oxopimeloyl-CoA => Glutaryl-CoA. 3-Oxopimeloyl-CoA + CoA <=> Glutaryl-CoA + Acetyl-CoA (R05586, EC 2.3.1.16). Catalysed by acetyl-CoA acyltransferase: TT_C0330, TT_C0535.
- Glutaryl-CoA => Crotonoyl-CoA. Glutaryl-CoA + Electron-transferring flavoprotein <=> Crotonoyl-CoA + Reduced electron-transferring flavoprotein + CO2 (R02488, EC 1.3.8.6). Catalysed by glutaryl-CoA dehydrogenase: TT_C0435.
- (S)-3-Hydroxybutanoyl-CoA => Acetoacetyl-CoA. (S)-3-Hydroxybutanoyl-CoA + NADP+ <=> Acetoacetyl-CoA + NADPH + H+ (R01976, EC 1.1.1.157). Catalysed by 3-hydroxybutyryl-CoA dehydrogenase: TT_C0898.
- Acetoacetyl-CoA => Acetyl-CoA. 2 Acetyl-CoA <=> CoA + Acetoacetyl-CoA (R00238, EC 2.3.1.16, 2.3.1.9). Catalysed by acetyl-CoA C-acetyltransferase: TT_C0330, TT_C0191; acetyl-CoA acyltransferase: TT_C0330, TT_C0535.
- 3-Sulfocatechol => 2-Hydroxymuconate. 3-Sulfocatechol + Oxygen + H2O <=> 2-Hydroxymuconate + Sulfite (R07795, EC 1.13.11.2). Catalysed by catechol 2,3-dioxygenase: TT_C0449.
